Isoleucine Biosynthesis (SMP0399058, PW409972)

Organism: Parasutterella excrementihominis YIT 11859
Category: Metabolite Pathway / Metabolic
Propagated by homology from SMP0000838

Summary
Isoleucine biosynthesis begins with L-threonine from the threonine biosynthesis pathway. L-threonine interacts with threonine dehydratase biosynthetic releasing water, a hydrogen ion and (2Z)-2-aminobut-2-enoate. The latter is isomerized into a 2-iminobutanoate which interacts with water and a hydrogen ion spontaneously, resulting in the release of ammonium and 2-ketobutyric acid. 2-ketobutyric acid reacts with pyruvic acid and hydrogen ions through an acetohydroxybutanoate synthase / acetolactate synthase 2 resulting in carbon dioxide and (S)-2-Aceto-2-hydroxybutanoic acid. (S)-2-Aceto-2-hydroxybutanoic acid is reduced by an NADPH driven acetohydroxy acid isomeroreductase releasing NADP and acetohydroxy acid isomeroreductase. The latter compound is dehydrated by a dihydroxy acid dehydratase resulting in 3-methyl-2-oxovaleric acid. This compound reacts in a reversible reaction with L-glutamic acid through a Branched-chain-amino-acid aminotransferase resulting in oxoglutaric acid and L-isoleucine. L-isoleucine can also be transported into the cytoplasm through two different methods: a branched chain amino acid ABC transporter or a branched chain amino acid transporter BrnQy.

Proteins
Transporter; Cysteine synthase; Uncharacterized protein; Ketol-acid reductoisomerase (NADP(+)); Dihydroxy-acid dehydratase; Lipopolysaccharide export system ATP-binding protein lptB; Biotin transporter

Genes in the diagram
HMPREF9439_00042, HMPREF9439_02596

Compounds and other labels in the diagram
 (2Z)-2-aminobut-2-enoate; (R) 2,3-Dihydroxy-3-methylvalerate; (S)-2-Aceto-2-hydroxybutanoic acid; 2-iminobutanoate; 2-Keto-3-methyl-valerate; 2-Ketobutyric acid; 3-Methyl-2-oxovaleric acid; Adenosine diphosphate; Adenosine triphosphate; Ammonium; Carbon dioxide; Citrate; Hydrogen Ion; L-Glutamic acid; L-Isoleucine; L-Threonine; Molybdate; NADP; NADPH; Oxoglutaric acid; Phosphate; Protein; Pyruvic acid; Sodium; Water

Reactions among these elements
1.  (2Z)-2-aminobut-2-enoate => 2-iminobutanoate
2. 2-iminobutanoate + Water + Hydrogen Ion => Ammonium + 2-Ketobutyric acid
3. 3-Methyl-2-oxovaleric acid <=> 2-Keto-3-methyl-valerate